Organism: Carpinus fangiana
Source: MapMan bin assignment (PLAZA 5.0)

Genes assigned to this bin (7):
Cfa025467, Cfa005130, Cfa010446, Cfa003473, Cfa000723, Cfa001145, Cfa014827

MapMan bin: Cell cycle organisation > DNA replication > maturation > ribonuclease H2 complex > subunit C
Identifier: 13.2.4.1.3
Parent bin: Cell cycle organisation > DNA replication > maturation > ribonuclease H2 complex
